Folate biosynthesis - Methanoculleus submarinus
KEGG pathway msum00790
Organism: Methanoculleus submarinus (Prokaryotes > Archaea > Methanobacteriota > Methanoculleus)
Derived from the reference map by orthology, which does not show that the pathway is active here.
Class: Metabolism > Metabolism of cofactors and vitamins

[Molybdenum cofactor biosynthesis, GTP => molybdenum cofactor (module M00880, complete in this genome)]
(1) GTP => (8S)-3',8-Cyclo-7,8-dihydroguanosine 5'-triphosphate. GTP + S-Adenosyl-L-methionine + Reduced acceptor <=> (8S)-3',8-Cyclo-7,8-dihydroguanosine 5'-triphosphate + 5'-Deoxyadenosine + L-Methionine + Acceptor (R09394, EC 4.1.99.22). Catalysed by GTP 3',8-cyclase: moaA (OH143_01540).
(2) (8S)-3',8-Cyclo-7,8-dihydroguanosine 5'-triphosphate => Precursor Z. (8S)-3',8-Cyclo-7,8-dihydroguanosine 5'-triphosphate + H2O <=> Precursor Z + Diphosphate (R11372, EC 4.6.1.17). Catalysed by cyclic pyranopterin monophosphate synthase: moaC (OH143_02630).
(3) Precursor Z => Molybdopterin. Precursor Z + 2 Thiocarboxy-[sulfur-carrier protein] <=> Molybdopterin + 2 Sulfur-carrier protein (R09395, EC 2.8.1.12). Catalysed by molybdopterin synthase catalytic subunit: OH143_00900, mobB (OH143_10495).
(4) Molybdopterin => Adenylated molybdopterin. ATP + Molybdopterin <=> Diphosphate + Adenylated molybdopterin (R09726, EC 2.7.7.75). Catalysed by molybdopterin adenylyltransferase: OH143_06790.
(5) Adenylated molybdopterin => Molybdoenzyme molybdenum cofactor. Adenylated molybdopterin + Molybdate <=> Molybdoenzyme molybdenum cofactor + AMP + H2O (R09735, EC 2.10.1.1). Catalysed by molybdopterin molybdotransferase: OH143_08720, OH143_08725, OH143_11965.

[Further reactions]
* 7,8-Dihydroneopterin => 6-(Hydroxymethyl)-7,8-dihydropterin. 7,8-Dihydroneopterin <=> Glycolaldehyde + 6-(Hydroxymethyl)-7,8-dihydropterin (R03504, EC 4.1.2.25). Catalysed by dihydroneopterin aldolase: OH143_00430.
* 6-(Hydroxymethyl)-7,8-dihydropterin => 6-Hydroxymethyl-7,8-dihydropterin diphosphate. ATP + 6-(Hydroxymethyl)-7,8-dihydropterin <=> AMP + 6-Hydroxymethyl-7,8-dihydropterin diphosphate (R03503, EC 2.7.6.3). Catalysed by 2-amino-4-hydroxy-6-hydroxymethyldihydropteridine diphosphokinase: OH143_08685.
* 6-(Hydroxymethyl)-7,8-dihydropterin => Dihydropteroate. 6-(Hydroxymethyl)-7,8-dihydropterin + 4-Aminobenzoate <=> Dihydropteroate + H2O (R03066, EC 2.5.1.15). Catalysed by dihydropteroate synthase: folP (OH143_03425).
* 6-Hydroxymethyl-7,8-dihydropterin diphosphate => Dihydropteroate. 6-Hydroxymethyl-7,8-dihydropterin diphosphate + 4-Aminobenzoate <=> Diphosphate + Dihydropteroate (R03067, EC 2.5.1.15). Catalysed by dihydropteroate synthase: folP.
* 7,8-Dihydroneopterin 3'-triphosphate => 6-Carboxy-5,6,7,8-tetrahydropterin. 7,8-Dihydroneopterin 3'-triphosphate + H2O <=> 6-Carboxy-5,6,7,8-tetrahydropterin + Acetaldehyde + Triphosphate (R09959, EC 4.1.2.50). Catalysed by 6-pyruvoyltetrahydropterin/6-carboxytetrahydropterin synthase: OH143_05320.
* 6-Carboxy-5,6,7,8-tetrahydropterin => 7-Carboxy-7-carbaguanine. 6-Carboxy-5,6,7,8-tetrahydropterin <=> 7-Carboxy-7-carbaguanine + Ammonia (R10002, EC 4.3.99.3). Catalysed by 7-carboxy-7-deazaguanine synthase: OH143_05325.
* 7-Carboxy-7-carbaguanine => 7-Cyano-7-carbaguanine. 2 ATP + Ammonia + 7-Carboxy-7-carbaguanine <=> 2 AMP + 2 Diphosphate + 7-Cyano-7-carbaguanine (R09978, EC 6.3.4.20). Catalysed by 7-cyano-7-deazaguanine synthase: queC (OH143_05330).
* 7,8-Dihydroneopterin 3'-triphosphate => 6-Pyruvoyltetrahydropterin. 7,8-Dihydroneopterin 3'-triphosphate <=> 6-Pyruvoyltetrahydropterin + Triphosphate (R04286, EC 4.2.3.12). Catalysed by 6-pyruvoyltetrahydropterin/6-carboxytetrahydropterin synthase: OH143_05320.
* GTP => 7,8-Dihydroneopterin 2',3'-cyclic phosphate. GTP + H2O <=> 7,8-Dihydroneopterin 2',3'-cyclic phosphate + Formate + Diphosphate (R10348, EC 3.5.4.39). Catalysed by GTP cyclohydrolase IV: mptA (OH143_05150).
* 4-(beta-D-Ribofuranosyl)aniline 5'-phosphate + 6-Hydroxymethyl-7,8-dihydropterin diphosphate => N-[(7,8-Dihydropterin-6-yl)methyl]-4-(beta-D-ribofuranosyl)aniline 5'-phosphate. 6-Hydroxymethyl-7,8-dihydropterin diphosphate + 4-(beta-D-Ribofuranosyl)aniline 5'-phosphate <=> N-[(7,8-Dihydropterin-6-yl)methyl]-4-(beta-D-ribofuranosyl)aniline 5'-phosphate + Diphosphate (R10339, EC 2.5.1.105). Catalysed by 7,8-dihydropterin-6-yl-methyl-4-(beta-D-ribofuranosyl)aminobenzene 5'-phosphate synthase: OH143_03085, OH143_05250.
* 4a-Hydroxytetrahydrobiopterin => Dihydrobiopterin. 4a-Hydroxytetrahydrobiopterin <=> Dihydrobiopterin + H2O (R04734, EC 4.2.1.96). Catalysed by 4a-hydroxytetrahydrobiopterin dehydratase: OH143_07875.
* Molybdoenzyme molybdenum cofactor => Guanylyl molybdenum cofactor. Molybdoenzyme molybdenum cofactor + GTP <=> Guanylyl molybdenum cofactor + Diphosphate (R11581, EC 2.7.7.77). Catalysed by molybdenum cofactor guanylyltransferase: OH143_10675.
* 5,6,7,8-Tetrahydromethanopterin => Tetrahydrosarcinapterin. ATP + 5,6,7,8-Tetrahydromethanopterin + L-Glutamate <=> ADP + Orthophosphate + Tetrahydrosarcinapterin (R09594, EC 6.3.2.33). Catalysed by tetrahydromethanopterin:alpha-L-glutamate ligase: OH143_11800.
* 5-Phospho-alpha-D-ribose 1-diphosphate + 4-Hydroxybenzoate => 4-(beta-D-Ribofuranosyl)phenol 5'-phosphate. 5-Phospho-alpha-D-ribose 1-diphosphate + 4-Hydroxybenzoate <=> 4-(beta-D-Ribofuranosyl)phenol 5'-phosphate + CO2 + Diphosphate (R11102, EC 2.4.2.54). Catalysed by beta-ribofuranosylaminobenzene 5'-phosphate synthase: OH143_10225, OH143_12135.

[Modules complete in this genome]
* Molybdenum cofactor biosynthesis, GTP => molybdenum cofactor (M00880)
